Organism: Pseudidiomarina tainanensis. Proteins placed by automatic annotation (unreviewed entries).

Sub-pathway: UDP-N-acetyl-alpha-D-glucosamine from N-acetyl-alpha-D-glucosamine 1-phosphate
Step 1 of 1: UDP-N-acetylglucosamine diphosphorylase (EC 2.7.7.23); glucosamine-1-phosphate N-acetyltransferase (EC 2.3.1.157). Genes: glmU (SAMN04488070_2017, A0A1I6HPR9), glmU (DET45_105156, A0A317Q9U6)
  N-acetyl-alpha-D-glucosamine 1-phosphate + UTP + H(+) = UDP-N-acetyl-alpha-D-glucosamine + diphosphate [RHEA:13509]
  alpha-D-glucosamine 1-phosphate + acetyl-CoA = N-acetyl-alpha-D-glucosamine 1-phosphate + CoA + H(+) [RHEA:13725]

Pathway: UDP-N-acetyl-alpha-D-glucosamine biosynthesis (nucleotide-sugar biosynthesis) in Pseudidiomarina tainanensis.
